Gut microbiome atlas model msp_0142: Citrate cycle (TCA cycle)
Organism: Blautia sp. CAG:52 & SG-772 & sp. 2789STDY5834917 (metagenomic species pangenome msp_0142)
6 reactions.
The model file names no subsystems; reactions are grouped by the subsystem or pathway that their identifiers have in BiGG, VMH, KEGG or MetaCyc, so a group may be only a fragment of its pathway.

- H2O + Acetyl-CoA + Oxaloacetate -> CoA + H+ + Citrate in the cytosol. Citrate oxaloacetate-lyase ((pro-3S)-CH2COO- -> acetyl-CoA) (EC 2.3.3.1, 2.3.3.3, 4.1.3.7), no gene assigned.
- Citrate <-> H2O + cis-Aconitate in the cytosol. citrate hydro-lyase (EC 4.2.1.3, 4.2.1.4), no gene assigned.
- Isocitrate <-> H2O + cis-Aconitate in the cytosol. isocitrate hydro-lyase (EC 4.2.1.3), no gene assigned.
- L-Malate <-> H2O + Fumarate in the cytosol. (S)-Malate hydro-lyase (EC 4.2.1.2), no gene assigned.
- Succinate + Q <-> Fumarate + QH2 in the cytosol. Succinate:ubiquinone oxidoreductase (EC 1.3.5.1), no gene assigned.
- CoA + 2-Oxoglutarate + 2 Oxidizedferredoxin -> CO2 + 2 H+ + Succinyl-CoA + 2 Reducedferredoxin in the cytosol. 2-oxoglutarate:ferredoxin oxidoreductase (decarboxylating) (EC 1.2.7.3), no gene assigned.